A KEGG organism pathway
Organism: Talpa occidentalis (Iberian mole) (Eukaryotes > Animals > Mammals > Eulipotyphla)
Projected from a reference pathway through KEGG orthologs, so not all of it need apply to this organism.

Interactions and regulation (reference wiring, genes placed by orthology)
- Key: -> activation, -| inhibition, => induced expression, =| repressed expression, --- binding, -+- dissociation, ..> indirect effect, -/- lost interaction, ... state change.
- TLR3 -> TICAM1
- TICAM1 -> TRAF3/119250785 [TRAF3]
- TRAF3/119250785 [TRAF3] -> the complex of TBK1 + IKBKE
- the complex of TBK1 + IKBKE -> IRF7; IRF3 (phosphorylation)
- IRF7 -> IRF7; the complex of IRF7 + IRF3 (indirect effect)
- IRF7 => 119232539 [IFNA]
- the complex of IRF7 + IRF3 -> CREBBP/EP300
- CREBBP/EP300 => IFNB1
- IRF3 -> IRF3 (indirect effect)
- IRF3 -> CREBBP/EP300
- IFNB1/119232539 [IFNA] -> IFNAR1/IFNAR2
- IFNAR1/IFNAR2 -> JAK1; TYK2
- JAK1 -> the complex of STAT2 + STAT1
- the complex of STAT2 + STAT1 --- IRF9
- IRF9 => IRF7; EIF2AK2
- TYK2 -> the complex of STAT2 + STAT1
- FAS -> FADD
- FADD -> CASP8
- CASP8 -> BID
- BID -> 119248671 [BAX] group (119248671 [BAX], 119248674 [BAX], 119249544 [BAX], 119249545 [BAX], 119249546 [BAX], 119249548 [BAX], 119249549 [BAX], 119249551 [BAX], 119249552 [BAX], 119249553 [BAX], 119249555 [BAX], 119249569 [BAX]); BAK1
- BAK1 -> 119235620 [CYC]/119243508 [CYC]/119255974 [CYC] (indirect effect)
- 119235620 [CYC]/119243508 [CYC]/119255974 [CYC] -> 119248671 [BAX] group (indirect effect)
- 119235620 [CYC]/119243508 [CYC]/119255974 [CYC] -> CASP9
- CASP9 -> CASP3
- MAPK12 group (MAPK12, MAPK11, MAPK14, MAPK13) --- MAP2K6; MAPKAPK2
- MAPKAPK2 -| ZFP36 (phosphorylation)
- ZFP36 -> IL6; CSF2 (indirect effect)
- MAP2K6 --- MAPKAPK2
- MAPK12 group -> MAPKAPK2 (phosphorylation)
- TNFRSF1A -> TRADD
- TRADD -> TRAF2
- TRAF2 -> CHUK/IKBKB/IKBKG
- CHUK/IKBKB/IKBKG phosphorylates NFKBIA
- NFKB1/RELA -+- NFKBIA
- the complex of ATG14 + PIK3C3 + BECN1/BECN2 -> MAP1LC3A/MAP1LC3B
- ATG3 -> MAP1LC3A/MAP1LC3B
- TP53 => CDKN1A
- CDKN1A -| CDK4/CDK6
- CDK4/CDK6 phosphorylates RB1
- RB1 -+- E2F1/E2F2/E2F3
- GNB1 group (GNB1, GNB2, GNB3, GNB4, GNB5, GNG2, GNG3, GNG4, GNG5, GNG7, GNG8, GNG10, GNG11, GNG12, GNG14, GNGT1, GNGT2, 119238256 [GNG10]) -> PIK3CG/119232047 [PIK3R5_6]; HRAS/KRAS/NRAS
- HRAS/KRAS/NRAS -> RAF1
- RAF1 -> MAP2K1/MAP2K2 (phosphorylation)
- MAP2K1/MAP2K2 -> MAPK1/MAPK3 (phosphorylation)
- MAPK1/MAPK3 -> HIF1A; FOS/JUN (phosphorylation)
- HIF1A => VEGFA; 119260635 [CXCL1_2_3]/119260855 [CXCL1_2_3]/119260938 [CXCL1_2_3]
- FOS/JUN => PDGFB; VEGFA; ANGPT2; 119260635 [CXCL1_2_3]/119260855 [CXCL1_2_3]/119260938 [CXCL1_2_3]
- PIK3CG/119232047 [PIK3R5_6] -> PREX1 (indirect effect)
- PREX1 -> RAC1
- RAC1 -> MAPK8 group (MAPK8, MAPK9, MAPK10, 119256545 [JNK]) (indirect effect)
- MAPK8 group -> NFKB1/RELA
- NFKB1/RELA => IL6; CXCL8; 119260635 [CXCL1_2_3]/119260855 [CXCL1_2_3]/119260938 [CXCL1_2_3]
- SYK -> HRAS/KRAS/NRAS; PIK3CD group (PIK3CD, PIK3CA, PIK3CB, PIK3R3, PIK3R2, PIK3R1); PLCG2
- PIK3CD group -> Phosphatidylinositol-3,4,5-trisphosphate
- Phosphatidylinositol-3,4,5-trisphosphate -> AKT1/AKT3/AKT2
- AKT1/AKT3/AKT2 -> MTOR (indirect effect)
- AKT1/AKT3/AKT2 -> CHUK/IKBKB/IKBKG (phosphorylation)
- NFKBIA -+- NFKB1/RELA
- PLCG2 -> D-myo-Inositol 1,4,5-trisphosphate; Diacylglycerol
- D-myo-Inositol 1,4,5-trisphosphate -> ITPR1/ITPR2/ITPR3
- ITPR1/ITPR2/ITPR3 -> Calcium cation
- Calcium cation -> CALML4 group (CALML4, CALM1, CALML5, CALM3, CALM2, 119244652 [CALM], 119256891 [CALM])
- CALML4 group --- PPP3CC group (PPP3CC, PPP3CB, PPP3CA, PPP3R2, PPP3R1)
- PPP3CC group -> NFATC1 group (NFATC1, NFATC2, NFATC3, NFATC4) (dephosphorylation)
- NFATC1 group => RCAN1; 119260635 [CXCL1_2_3]/119260855 [CXCL1_2_3]/119260938 [CXCL1_2_3]
- PLCG1 -> D-myo-Inositol 1,4,5-trisphosphate; Diacylglycerol
- MAP2K4/MAP2K7 -> MAPK8 group
- MAPK8 group -> FOS/JUN (phosphorylation)
- IL6ST -> JAK2
- JAK2 -> STAT3
- GSK3B -| CTNNB1 (phosphorylation)
- CTNNB1 -> TCF7 group (TCF7, TCF7L1, TCF7L2, LEF1)
- TCF7 group => JUN; CREB1; CCND1/119246910 [CCND1]; MYC

Genes
- PIK3C3 (119243088): phosphatidylinositol 3-kinase catalytic subunit type 3 [K00914; EC 2.7.1.137]
- PIK3CD (119236721): phosphatidylinositol 4,5-bisphosphate 3-kinase catalytic subunit delta isoform [K00922; EC 2.7.1.153]
- PIK3CA (119257304): phosphatidylinositol 4,5-bisphosphate 3-kinase catalytic subunit alpha isoform [K00922; EC 2.7.1.153]
- PIK3CB (119257726): phosphatidylinositol 4,5-bisphosphate 3-kinase catalytic subunit beta isoform isoform X1 [K00922; EC 2.7.1.153]
- PLCG1 (119235450): 1-phosphatidylinositol 4,5-bisphosphate phosphodiesterase gamma-1 isoform X1 [K01116; EC 3.1.4.11]
- CDK4 (119248102): cyclin-dependent kinase 4 [K02089; EC 2.7.11.22]
- CDK6 (119242143): cyclin-dependent kinase 6 [K02091; EC 2.7.11.22]
- CTNNB1 (119258501): catenin beta-1 [K02105]
- 119248671: apoptosis regulator BAX-like [K02159]
- 119248674: apoptosis regulator BAX-like [K02159]
- 119249544: apoptosis regulator BAX-like isoform X1 [K02159]
- 119249545: apoptosis regulator BAX-like [K02159]
- 119249546: apoptosis regulator BAX-like [K02159]
- 119249548: apoptosis regulator BAX-like [K02159]
- 119249549: apoptosis regulator BAX-like [K02159]
- 119249551: apoptosis regulator BAX-like isoform X1 [K02159]
- 119249552: apoptosis regulator BAX-like [K02159]
- 119249553: apoptosis regulator BAX-like isoform X1 [K02159]
- 119249555: apoptosis regulator BAX isoform X1 [K02159]
- 119249569: apoptosis regulator BAX-like [K02159]
- CALML4 (119238785): calmodulin-like protein 4 [K02183]
- CALM1 (119239286): calmodulin-1 [K02183]
- 119244652: calmodulin [K02183]
- CALML5 (119245264): calmodulin-like protein 5 [K02183]
- CALM3 (119249470): calmodulin-3 isoform X1 [K02183]
- 119256891: calmodulin [K02183]
- CALM2 (119259328): calmodulin-2 [K02183]
- CASP3 (119257947): caspase-3 [K02187; EC 3.4.22.56]
- FADD (119250504): FAS-associated death domain protein [K02373]
- NFKB1 (119243680): nuclear factor NF-kappa-B p105 subunit isoform X1 [K02580]
- TCF7 (119243471): transcription factor 7 isoform X1 [K02620]
- PIK3R3 (119237093): phosphatidylinositol 3-kinase regulatory subunit gamma isoform X1 [K02649]
- PIK3R2 (119241117): phosphatidylinositol 3-kinase regulatory subunit beta [K02649]
- PIK3R1 (119260810): phosphatidylinositol 3-kinase regulatory subunit alpha isoform X1 [K02649]
- HRAS (119249824): GTPase HRas isoform X1 [K02833]
- 119234350: ubiquitin-60S ribosomal protein L40 [K02927]
- UBA52 (119241131): ubiquitin-60S ribosomal protein L40 isoform X3 [K02927]
- 119256817: uncharacterized protein LOC119256817 isoform X1 [K02927]
- 119256983: ubiquitin-60S ribosomal protein L40-like [K02927]
- 119253422: ubiquitin-40S ribosomal protein S27a [K02977]
- RPS27A (119258961): ubiquitin-40S ribosomal protein S27a [K02977]
- 119260685: ubiquitin-40S ribosomal protein S27a-like [K02977]
- GSK3B (119257489): glycogen synthase kinase-3 beta isoform X1 [K03083; EC 2.7.11.26]
- TNFRSF1A (119247799): tumor necrosis factor receptor superfamily member 1A [K03158]
- TRADD (119248933): tumor necrosis factor receptor type 1-associated DEATH domain protein isoform X1 [K03171]
- TRAF2 (119230651): TNF receptor-associated factor 2 [K03173; EC 2.3.2.27]
- TRAF3 (119239469): TNF receptor-associated factor 3 [K03174]
- 119250785: LOW QUALITY PROTEIN: TNF receptor-associated factor 3-like [K03174]
- C3 (119240637): complement component 3 [K03990]
- CCR1 (119252792): C-C chemokine receptor type 1 [K04176]
- CCR3 (119252800): C-C chemokine receptor type 3 [K04178]
- CCR4 (119257663): C-C chemokine receptor type 4 [K04179]
- 119259173: C-C chemokine receptor type 5 [K04180]
- CCR8 (119252673): C-C chemokine receptor type 8 [K04183]
- GNG12 (119236596): guanine nucleotide-binding protein G(I)/G(S)/G(O) subunit gamma-12 [K04347]
- GNG14 (119240995): putative guanine nucleotide-binding protein G(I)/G(S)/G(O) subunit gamma-14 [K04347]
- PPP3CC (119234581): serine/threonine-protein phosphatase 2B catalytic subunit gamma isoform isoform X1 [K04348; EC 3.1.3.16]
- PPP3CB (119234881): serine/threonine-protein phosphatase 2B catalytic subunit beta isoform isoform X1 [K04348; EC 3.1.3.16]
- PPP3CA (119243687): protein phosphatase 3 catalytic subunit alpha [K04348; EC 3.1.3.16]
- RAF1 (119255730): RAF proto-oncogene serine/threonine-protein kinase isoform X1 [K04366; EC 2.7.11.1]
- MAP2K1 (119238768): dual specificity mitogen-activated protein kinase kinase 1 isoform X1 [K04368; EC 2.7.12.2]
- MAP2K2 (119240577): dual specificity mitogen-activated protein kinase kinase 2 [K04369; EC 2.7.12.2]
- MAPK1 (119234388): mitogen-activated protein kinase 1 [K04371; EC 2.7.11.24]
- MAPK3 (119241775): LOW QUALITY PROTEIN: mitogen-activated protein kinase 3 [K04371; EC 2.7.11.24]
- MYC (119238040): LOW QUALITY PROTEIN: myc proto-oncogene protein [K04377]
- FOS (119238328): protein c-Fos [K04379]
- FAS (119233895): tumor necrosis factor receptor superfamily member 6 isoform X1 [K04390]
- RAC1 (119241672): ras-related C3 botulinum toxin substrate 1 [K04392]
- CASP8 (119256101): caspase-8 isoform X1 [K04398; EC 3.4.22.61]
- CASP9 (119235667): caspase-9 isoform X1 [K04399; EC 3.4.22.62]
- MAP2K4 (119232588): dual specificity mitogen-activated protein kinase kinase 4 isoform X1 [K04430; EC 2.7.12.2]
- MAP2K7 (119240438): dual specificity mitogen-activated protein kinase kinase 7 isoform X1 [K04431; EC 2.7.12.2]
- MAP2K6 (119231622): dual specificity mitogen-activated protein kinase kinase 6 [K04433; EC 2.7.12.2]
- MAPK8 (119234816): mitogen-activated protein kinase 8 isoform X1 [K04440; EC 2.7.11.24]
- MAPK9 (119236621): mitogen-activated protein kinase 9 isoform X1 [K04440; EC 2.7.11.24]
- 119256545: mitogen-activated protein kinase 8 isoform X1 [K04440; EC 2.7.11.24]
- MAPK10 (119261431): mitogen-activated protein kinase 10 isoform X2 [K04440; EC 2.7.11.24]
- MAPK12 (119247132): mitogen-activated protein kinase 12 [K04441; EC 2.7.11.24]
- MAPK11 (119247133): mitogen-activated protein kinase 11 isoform X2 [K04441; EC 2.7.11.24]
- MAPK14 (119252387): mitogen-activated protein kinase 14 isoform X1 [K04441; EC 2.7.11.24]
- MAPK13 (119252388): mitogen-activated protein kinase 13 [K04441; EC 2.7.11.24]
- MAPKAPK2 (119234496): MAP kinase-activated protein kinase 2 [K04443; EC 2.7.11.1]
- NFATC1 (119242960): nuclear factor of activated T-cells, cytoplasmic 1 isoform X1 [K04446]
- JAK2 (119232810): tyrosine-protein kinase JAK2 [K04447; EC 2.7.10.2]
- JUN (119235421): transcription factor Jun [K04448]
- TP53 (119230677): cellular tumor antigen p53 [K04451]
- AKT1 (119239481): RAC-alpha serine/threonine-protein kinase [K04456; EC 2.7.11.1]
- AKT3 (119244519): RAC-gamma serine/threonine-protein kinase isoform X3 [K04456; EC 2.7.11.1]
- AKT2 (119249321): RAC-beta serine/threonine-protein kinase [K04456; EC 2.7.11.1]
- CHUK (119233588): inhibitor of nuclear factor kappa-B kinase subunit alpha isoform X2 [K04467; EC 2.7.11.10]
- TCF7L1 (119259123): transcription factor 7-like 1 isoform X1 [K04490]
- TCF7L2 (119234547): LOW QUALITY PROTEIN: transcription factor 7-like 2 [K04491]
- LEF1 (119242944): lymphoid enhancer-binding factor 1 isoform X1 [K04492]
- CREBBP (119241984): LOW QUALITY PROTEIN: CREB-binding protein [K04498; EC 2.3.1.48]
- EP300 (119247225): histone acetyltransferase p300 [K04498; EC 2.3.1.48]
- 119246910: G1/S-specific cyclin-D1 [K04503]
- CCND1 (119249876): G1/S-specific cyclin-D1 [K04503]
- GNB1 (119235240): guanine nucleotide-binding protein G(I)/G(S)/G(T) subunit beta-1 [K04536]
- GNB2 (119241578): guanine nucleotide-binding protein G(I)/G(S)/G(T) subunit beta-2 [K04537]
- GNB4 (119257308): guanine nucleotide-binding protein subunit beta-4 [K04538]
- GNB5 (119238634): guanine nucleotide-binding protein subunit beta-5 isoform X1 [K04539]
- GNG3 (119250114): guanine nucleotide-binding protein G(I)/G(S)/G(O) subunit gamma-3 [K04540]
- GNG4 (119245241): guanine nucleotide-binding protein G(I)/G(S)/G(O) subunit gamma-4 [K04541]
- GNG5 (119236993): guanine nucleotide-binding protein G(I)/G(S)/G(O) subunit gamma-5 [K04542]
- GNG7 (119240544): guanine nucleotide-binding protein G(I)/G(S)/G(O) subunit gamma-7 [K04543]
- GNG8 (119250456): guanine nucleotide-binding protein G(I)/G(S)/G(O) subunit gamma-8 isoform X1 [K04544]
- GNG10 (119230380): guanine nucleotide-binding protein G(I)/G(S)/G(O) subunit gamma-10 [K04545]
- 119238256: guanine nucleotide-binding protein G(I)/G(S)/G(O) subunit gamma-10-like [K04545]
- GNG11 (119242272): guanine nucleotide-binding protein G(I)/G(S)/G(O) subunit gamma-11 [K04546]
- GNGT1 (119242246): guanine nucleotide-binding protein G(T) subunit gamma-T1 isoform X2 [K04548]
- GNGT2 (119231337): guanine nucleotide-binding protein G(I)/G(S)/G(O) subunit gamma-T2 [K04549]
- STAT3 (119232887): signal transducer and activator of transcription 3 isoform X1 [K04692]
- IRF9 (119238075): interferon regulatory factor 9 [K04693]
- BID (119247866): BH3-interacting domain death agonist [K04726]
- NFKBIA (119239019): NF-kappa-B inhibitor alpha [K04734]
- RELA (119248814): transcription factor p65 isoform X1 [K04735]
- ITPR1 (119255045): inositol 1,4,5-trisphosphate receptor type 1 [K04958]
- ITPR2 (119247621): inositol 1,4,5-trisphosphate receptor type 2 isoform X1 [K04959]
- ITPR3 (119252349): inositol 1,4,5-trisphosphate receptor type 3 isoform X1 [K04960]
- IL6ST (119261463): interleukin 6 signal transducer [K05060]
- IFNAR1 (119257231): interferon alpha/beta receptor 1 [K05130]
- IFNAR2 (119257233): interferon alpha/beta receptor 2 isoform X1 [K05131]
- IFNGR1 (119252911): interferon gamma receptor 1 [K05132]
- TLR3 (119257931): toll-like receptor 3 [K05401]
- IL6 (119243289): interleukin-6 [K05405]
- TBK1 (119248120): serine/threonine-protein kinase TBK1 isoform X1 [K05410; EC 2.7.11.10]
- IRF3 (119249593): interferon regulatory factor 3 [K05411]
- CD86 (119257476): T-lymphocyte activation antigen CD86 isoform X1 [K05413]
- 119232539: interferon alpha-6-like [K05414]
- IFNB1 (119231101): interferon beta [K05415]
- CSF2 (119242737): granulocyte-macrophage colony-stimulating factor [K05427]
- VEGFA (119252508): vascular endothelial growth factor A isoform X1 [K05448]
- ANGPT2 (119258279): angiopoietin-2 isoform X1 [K05466]
- 119260635: growth-regulated protein homolog gamma-like [K05505]
- 119260855: growth-regulated protein homolog gamma-like [K05505]
- 119260938: growth-regulated protein homolog gamma-like [K05505]
- SRC (119233001): proto-oncogene tyrosine-protein kinase Src [K05704; EC 2.7.10.2]
- TICAM1 (119240600): toll-like receptor adapter molecule 1 [K05842]
- LYN (119241288): tyrosine-protein kinase Lyn isoform X1 [K05854; EC 2.7.10.2]
- SYK (119232025): tyrosine-protein kinase SYK [K05855; EC 2.7.10.2]
- PLCG2 (119249121): 1-phosphatidylinositol 4,5-bisphosphate phosphodiesterase gamma-2 [K05859; EC 3.1.4.11]
- CREB1 (119256146): cyclic AMP-responsive element-binding protein 1 isoform X1 [K05870]
- PPP3R2 (119231203): calcineurin subunit B type 2 [K06268]
- PPP3R1 (119259019): calcineurin subunit B type 1 isoform X1 [K06268]
- ICAM1 (119240938): intercellular adhesion molecule 1 [K06490]
- RB1 (119258908): retinoblastoma-associated protein isoform X1 [K06618]
- E2F3 (119251678): transcription factor E2F3 [K06620]
- CDKN1A (119252397): cyclin-dependent kinase inhibitor 1 [K06625]
- 119233314: class I histocompatibility antigen, Gogo-OKO alpha chain-like [K06751]
- 119236634: H-2 class I histocompatibility antigen, Q10 alpha chain-like [K06751]
- 119242843: class I histocompatibility antigen, Gogo-OKO alpha chain-like isoform X2 [K06751]
- 119242845: patr class I histocompatibility antigen, A-108 alpha chain-like [K06751]
- 119243231: patr class I histocompatibility antigen, A-126 alpha chain-like [K06751]
- 119243833: class I histocompatibility antigen, Gogo-OKO alpha chain-like [K06751]
- 119248584: patr class I histocompatibility antigen, A-2 alpha chain-like [K06751]
- 119251067: HLA class I histocompatibility antigen, alpha chain G-like [K06751]
- 119251071: popy Class I histocompatibility antigen, A-1 alpha chain-like [K06751]
- 119251072: class I histocompatibility antigen, Gogo-C*0203 alpha chain-like [K06751]
- 119251075: class I histocompatibility antigen, Gogo-OKO alpha chain-like [K06751]
- 119251077: popy Class I histocompatibility antigen, A-1 alpha chain-like [K06751]
- 119251117: patr class I histocompatibility antigen, B-2 alpha chain-like isoform X2 [K06751]
- 119251138: class I histocompatibility antigen, Gogo-OKO alpha chain-like [K06751]
- 119251165: patr class I histocompatibility antigen, A-126 alpha chain-like [K06751]
- 119251167: patr class I histocompatibility antigen, A-126 alpha chain-like [K06751]
- 119251183: patr class I histocompatibility antigen, A-126 alpha chain-like [K06751]
- 119251189: HLA class I histocompatibility antigen, A alpha chain-like [K06751]
- 119251196: class I histocompatibility antigen, Gogo-OKO alpha chain-like [K06751]
- 119251199: patr class I histocompatibility antigen, A-108 alpha chain-like isoform X1 [K06751]
- 119251208: popy Class I histocompatibility antigen, A-1 alpha chain-like [K06751]
- 119251212: patr class I histocompatibility antigen, B-1 alpha chain-like [K06751]
- 119251215: patr class I histocompatibility antigen, B-1 alpha chain-like isoform X1 [K06751]
- 119251229: patr class I histocompatibility antigen, A-2 alpha chain-like [K06751]
- 119251240: patr class I histocompatibility antigen, A-126 alpha chain-like [K06751]
- 119251268: patr class I histocompatibility antigen, A-2 alpha chain-like [K06751]
- 119251270: patr class I histocompatibility antigen, A-2 alpha chain-like [K06751]
- 119251277: patr class I histocompatibility antigen, A-108 alpha chain-like [K06751]
- 119251278: patr class I histocompatibility antigen, A-108 alpha chain-like [K06751]
- 119251289: popy Class I histocompatibility antigen, A-1 alpha chain-like [K06751]
- 119251297: HLA class I histocompatibility antigen, alpha chain G-like [K06751]
- 119251301: patr class I histocompatibility antigen, A-108 alpha chain-like [K06751]
- 119251308: class I histocompatibility antigen, Gogo-C*0203 alpha chain-like [K06751]
- 119251309: patr class I histocompatibility antigen, A-126 alpha chain-like [K06751]
- 119251319: class I histocompatibility antigen, Gogo-OKO alpha chain-like [K06751]
- 119251322: patr class I histocompatibility antigen, A-126 alpha chain-like [K06751]
- 119251332: patr class I histocompatibility antigen, A-2 alpha chain-like [K06751]
- 119251343: patr class I histocompatibility antigen, A-126 alpha chain-like isoform X1 [K06751]
- 119251946: class I histocompatibility antigen, Gogo-OKO alpha chain-like [K06751]
- 119251966: popy Class I histocompatibility antigen, A-1 alpha chain-like [K06751]
- 119251970: patr class I histocompatibility antigen, A-2 alpha chain-like [K06751]
- 119251974: class I histocompatibility antigen, Gogo-B*0101 alpha chain-like isoform X1 [K06751]
- 119251982: patr class I histocompatibility antigen, B-1 alpha chain-like [K06751]
- 119251983: patr class I histocompatibility antigen, A-2 alpha chain-like isoform X1 [K06751]
- 119251986: class I histocompatibility antigen, Gogo-C*0202 alpha chain-like isoform X1 [K06751]
- 119251987: popy Class I histocompatibility antigen, A-1 alpha chain-like [K06751]
- 119251994: patr class I histocompatibility antigen, A-126 alpha chain-like isoform X1 [K06751]
- 119251995: patr class I histocompatibility antigen, A-126 alpha chain-like isoform X1 [K06751]
- 119251996: popy Class I histocompatibility antigen, A-1 alpha chain-like [K06751]
- 119251998: HLA class I histocompatibility antigen, A alpha chain-like isoform X1 [K06751]
- 119252000: patr class I histocompatibility antigen, A-108 alpha chain-like isoform X4 [K06751]
- 119252001: popy Class I histocompatibility antigen, A-1 alpha chain-like [K06751]
- 119252003: class I histocompatibility antigen, Gogo-OKO alpha chain-like isoform X2 [K06751]
- 119252004: saoe class I histocompatibility antigen, A alpha chain-like [K06751]
- 119252005: patr class I histocompatibility antigen, A-108 alpha chain-like [K06751]
- 119252018: patr class I histocompatibility antigen, A-126 alpha chain-like [K06751]
- 119252020: HLA class I histocompatibility antigen, A alpha chain-like isoform X1 [K06751]
- 119252022: class I histocompatibility antigen, Gogo-OKO alpha chain-like isoform X2 [K06751]
- 119252031: patr class I histocompatibility antigen, A-126 alpha chain-like [K06751]
- 119252033: class I histocompatibility antigen, Gogo-B*0201 alpha chain-like [K06751]
- 119252034: class I histocompatibility antigen, Gogo-OKO alpha chain-like isoform X3 [K06751]
- 119252037: class I histocompatibility antigen, Gogo-B*0201 alpha chain-like [K06751]
- 119252039: patr class I histocompatibility antigen, A-126 alpha chain-like isoform X1 [K06751]
- 119252040: patr class I histocompatibility antigen, A-126 alpha chain-like isoform X1 [K06751]
- 119252045: HLA class I histocompatibility antigen, alpha chain G-like [K06751]
- 119252048: patr class I histocompatibility antigen, A-108 alpha chain-like isoform X3 [K06751]
- 119252056: saoe class I histocompatibility antigen, A alpha chain-like [K06751]
- 119252057: class I histocompatibility antigen, Gogo-B*0201 alpha chain-like isoform X2 [K06751]
- 119252059: patr class I histocompatibility antigen, A-2 alpha chain-like isoform X2 [K06751]
- 119252060: patr class I histocompatibility antigen, A-2 alpha chain-like [K06751]
- 119252067: patr class I histocompatibility antigen, A-2 alpha chain-like isoform X2 [K06751]
- 119252069: patr class I histocompatibility antigen, A-126 alpha chain-like isoform X2 [K06751]
- 119252072: patr class I histocompatibility antigen, A-126 alpha chain-like [K06751]
- 119252075: class I histocompatibility antigen, Gogo-B*0101 alpha chain-like isoform X1 [K06751]
- 119252076: patr class I histocompatibility antigen, A-2 alpha chain-like [K06751]
- 119252098: patr class I histocompatibility antigen, A-2 alpha chain-like [K06751]
- 119252138: HLA class I histocompatibility antigen, B alpha chain-like [K06751]
- 119252140: HLA class I histocompatibility antigen, alpha chain G-like isoform X1 [K06751]
- 119252145: HLA class I histocompatibility antigen, B alpha chain-like isoform X2 [K06751]
- 119252149: patr class I histocompatibility antigen, A-126 alpha chain-like [K06751]
- 119252151: patr class I histocompatibility antigen, A-126 alpha chain-like [K06751]
- 119252154: class I histocompatibility antigen, Gogo-C*0202 alpha chain-like [K06751]
- 119252156: patr class I histocompatibility antigen, A-126 alpha chain-like isoform X1 [K06751]
- 119252157: popy Class I histocompatibility antigen, A-1 alpha chain-like [K06751]
- 119252159: class I histocompatibility antigen, Gogo-B*0103 alpha chain-like isoform X1 [K06751]
- 119252162: patr class I histocompatibility antigen, B-2 alpha chain-like [K06751]
- 119252164: saoe class I histocompatibility antigen, A alpha chain-like isoform X1 [K06751]
- 119252165: HLA class I histocompatibility antigen, alpha chain G-like isoform X2 [K06751]
- 119252167: HLA class I histocompatibility antigen, alpha chain G-like isoform X1 [K06751]
- 119252170: patr class I histocompatibility antigen, A-126 alpha chain-like isoform X1 [K06751]
- 119252172: class I histocompatibility antigen, Gogo-B*0201 alpha chain-like isoform X5 [K06751]
- 119252178: patr class I histocompatibility antigen, A-126 alpha chain-like [K06751]
- 119252180: patr class I histocompatibility antigen, A-108 alpha chain-like [K06751]
- 119252182: patr class I histocompatibility antigen, A-126 alpha chain-like [K06751]
- 119252186: class I histocompatibility antigen, Gogo-OKO alpha chain-like [K06751]
- 119252187: patr class I histocompatibility antigen, A-126 alpha chain-like [K06751]
- 119252189: uncharacterized protein LOC119252189 isoform X3 [K06751]
- 119252191: patr class I histocompatibility antigen, A-126 alpha chain-like isoform X1 [K06751]
- 119252311: popy Class I histocompatibility antigen, A-1 alpha chain-like [K06751]
- 119253123: patr class I histocompatibility antigen, A-2 alpha chain-like [K06751]
- 119253126: patr class I histocompatibility antigen, A-108 alpha chain-like isoform X1 [K06751]
- 119253172: patr class I histocompatibility antigen, A-108 alpha chain-like [K06751]
- 119253179: class I histocompatibility antigen, Gogo-OKO alpha chain-like [K06751]
- 119253184: class I histocompatibility antigen, Gogo-OKO alpha chain-like [K06751]
- 119253185: patr class I histocompatibility antigen, A-2 alpha chain-like [K06751]
- 119253190: patr class I histocompatibility antigen, A-108 alpha chain-like [K06751]
- 119253192: patr class I histocompatibility antigen, A-126 alpha chain-like [K06751]
- 119253199: class I histocompatibility antigen, Gogo-B*0103 alpha chain-like [K06751]
- 119253215: patr class I histocompatibility antigen, A-108 alpha chain-like [K06751]
- 119253216: patr class I histocompatibility antigen, A-108 alpha chain-like [K06751]
- 119253231: patr class I histocompatibility antigen, A-126 alpha chain-like [K06751]
- 119253263: class I histocompatibility antigen, Gogo-B*0103 alpha chain-like [K06751]
- 119253903: class I histocompatibility antigen, Gogo-OKO alpha chain-like isoform X1 [K06751]
- 119253926: HLA class I histocompatibility antigen, alpha chain G-like [K06751]
- 119258418: patr class I histocompatibility antigen, A-2 alpha chain-like isoform X2 [K06751]
- 119258434: class I histocompatibility antigen, Gogo-OKO alpha chain-like isoform X2 [K06751]
- 119258435: class I histocompatibility antigen, Gogo-OKO alpha chain-like [K06751]
- MTOR (119235686): serine/threonine-protein kinase mTOR [K07203; EC 2.7.11.1]
- IKBKB (119257853): inhibitor of nuclear factor kappa-B kinase subunit beta isoform X2 [K07209; EC 2.7.11.10]
- IKBKG (119245781): NF-kappa-B essential modulator isoform X1 [K07210]
- IKBKE (119234149): inhibitor of nuclear factor kappa-B kinase subunit epsilon isoform X1 [K07211; EC 2.7.11.10]
- GNB3 (119247771): guanine nucleotide-binding protein G(I)/G(S)/G(T) subunit beta-3 [K07825]
- GNG2 (119239088): guanine nucleotide-binding protein G(I)/G(S)/G(O) subunit gamma-2 [K07826]
- KRAS (119247626): GTPase KRas isoform X1 [K07827]
- NRAS (119236713): GTPase NRas [K07828]
- 119252130: MHC class I polypeptide-related sequence B-like [K07985]
- 119252131: MHC class I polypeptide-related sequence A-like [K07985]
- 119252134: MHC class I polypeptide-related sequence B-like [K07985]
- 119252135: MHC class I polypeptide-related sequence A-like [K07985]
- 119253223: MHC class I polypeptide-related sequence B-like isoform X1 [K07985]
- HIF1A (119239164): hypoxia-inducible factor 1 alpha [K08268]
- BECN1 (119230423): beclin-1 isoform X1 [K08334]
- BECN2 (119244125): beclin-2 [K08334]
- ATG3 (119257523): ubiquitin-like-conjugating enzyme ATG3 [K08343]
- 119235620: cytochrome c [K08738]
- 119243508: cytochrome c [K08738]
- 119255974: cytochrome c [K08738]
- UBB (119231285): polyubiquitin-B [K08770]
- UBC (119245068): polyubiquitin-C [K08770]
- HCK (119234305): tyrosine-protein kinase HCK isoform X1 [K08893; EC 2.7.10.2]
- E2F2 (119235422): transcription factor E2F2 isoform X1 [K09389]
- IRF7 (119248779): interferon regulatory factor 7 [K09447]
- CXCL8 (119261091): interleukin-8 [K10030]
- 119247031: C-type lectin domain family 2 member B [K10071]
- MAP1LC3A (119233896): microtubule-associated proteins 1A/1B light chain 3A [K10435]
- MAP1LC3B (119248874): microtubule-associated proteins 1A/1B light chain 3B [K10435]
- JAK1 (119235485): tyrosine-protein kinase JAK1 [K11217; EC 2.7.10.2]
- TYK2 (119240943): non-receptor tyrosine-protein kinase TYK2 [K11219; EC 2.7.10.2]
- STAT1 (119256041): signal transducer and activator of transcription 1-alpha/beta [K11220]
- STAT2 (119248061): signal transducer and activator of transcription 2 [K11221]
- PTGS2 (119241194): prostaglandin G/H synthase 2 [K11987; EC 1.14.99.1]
- PREX1 (119236245): phosphatidylinositol-3,4,5-trisphosphate-dependent Rac exchanger 1 protein [K12365]
- BAK1 (119252348): bcl-2 homologous antagonist/killer [K14021]
- ZFP36 (119249302): tristetraprolin [K15308]
- EIF2AK2 (119259396): interferon-induced, double-stranded RNA-activated protein kinase [K16195; EC 2.7.11.1]
- NFATC2 (119236570): nuclear factor of activated T-cells, cytoplasmic 2 isoform X1 [K17332]
- NFATC3 (119248976): nuclear factor of activated T-cells, cytoplasmic 3 isoform X3 [K17333]
- NFATC4 (119238961): nuclear factor of activated T-cells, cytoplasmic 4 [K17334]
- PDGFB (119247250): platelet-derived growth factor subunit B isoform X1 [K17386]
- E2F1 (119234016): transcription factor E2F1 isoform X1 [K17454]
- ATG14 (119239119): beclin 1-associated autophagy-related key regulator [K17889]
- RCAN1 (119257213): calcipressin-1 [K17901]
- PIK3CG (119245286): phosphatidylinositol 4,5-bisphosphate 3-kinase catalytic subunit gamma isoform [K21289; EC 2.7.1.153]
- 119232047: uncharacterized protein LOC119232047 isoform X1 [K21290]
- CD200R1 (119256824): cell surface glycoprotein CD200 receptor [K21668]
- 119258125: cell surface glycoprotein CD200 receptor [K21668]

Name of this pathway: Kaposi sarcoma-associated herpesvirus infection - Talpa occidentalis (Iberian mole)
KEGG pathway tod05167
Class: Human Diseases > Infectious disease: viral

Kaposi sarcoma-associated herpesvirus (KSHV), also known as human herpesvirus 8 (HHV-8), is the most recently identified human tumor virus, and is associated with the pathogenesis of Kaposi's sarcoma (KS), primary effusion lymphoma (PEL), and Multicentric Castleman's disease (MCD). Like all other herpesviruses, KSHV displays two modes of life cycle, latency and lytic replication, which are characterized by the patterns of viral gene expression. Genes expressed in latency (LANA, v-cyclin, v-FLIP, Kaposins A, B and C and viral miRNAs) are mainly thought to facilitate the establishment of life long latency in its host and survival against the host innate, and adaptive immune surveillance mechanisms. Among the viral proteins shown to be expressed during lytic replication are potent signaling molecules such as vGPCR, vIL6, vIRFs, vCCLs, K1 and K15, which have been implicated experimentally in the angiogenic and inflammatory phenotype observed in KS lesions. Several of these latent viral and lytic proteins are known to transform host cells, linking KSHV with the development of severe human malignancies.
